Auxiliary Activity family AA16
==============================

CAZy family.
Mechanism: peroxygenase
Note: Created after the characterization of Aspergillus aculeatus enzyme by Filiatrault-Chastel et al. in Biotechnol. Biofuels, 2019 (PMID=30923563)

Activities (name, then the residues and bonds around the reacting bond, then the reactant):
EC 1.14.99.54: lytic cellulose monooxygenase (C1-hydroxylating) bDGlcp 1,4 bDGlcp 1o,4 bDGlcp 1,4 bDGlcp H2O2
Characterized enzymes:
lytic cellulose monooxygenase (C1-hydroxylating) (AaAA16; ASPACDRAFT_74022), EC 1.14.99.54 - Aspergillus aculeatus ATCC 16872; GenBank XP_020060743.1; UniProt A0A1L9X7U6